Organism: Aquilegia oxysepala
Source: MapMan bin assignment (PLAZA 5.0)

Catalytic component NAA30 (1):
Aqoxy5G03118

Auxiliary component NAA35 (1):
Aqoxy7G02403

MapMan bin: Protein modification > acetylation > NatC N-terminal acetylase complex
Identifier: 18.2.3
Parent bin: Protein modification > acetylation
Child terms with annotated genes: Protein modification > acetylation > NatC N-terminal acetylase complex > catalytic component NAA30 (1); Protein modification > acetylation > NatC N-terminal acetylase complex > auxiliary component NAA35 (1)
